Malonyl-CoA biosynthesis in Rodentibacter genomosp. 2

Class: Lipid metabolism. Proteins placed by automatic annotation (unreviewed entries).

Sub-pathway: malonyl-CoA from acetyl-CoA
Step 1 of 1: biotin carboxylase (EC 6.3.4.14). Genes: BKK55_02440 (A0A1V3JNS4)
  N(6)-biotinyl-L-lysyl-[protein] + hydrogencarbonate + ATP = N(6)-carboxybiotinyl-L-lysyl-[protein] + ADP + phosphate + H(+) [RHEA:13501]
Step 1 of 1: acetyl-CoA carboxytransferase (EC 2.1.3.15). Genes: accD (BKK55_09790, A0A1V3JC13), accA (BKK55_05210, A0A1V3JJX5)
  N(6)-carboxybiotinyl-L-lysyl-[protein] + acetyl-CoA = N(6)-biotinyl-L-lysyl-[protein] + malonyl-CoA [RHEA:54728]
